Kievitone biosynthesis

Organism: Capsicum annuum
Source: Plant Reactome R-CAN-1119569

Inferred computationally, by protein orthology, from the curated rice pathway; names of forms and residue numbers follow that pathway's proteins.

Part of: Secondary metabolism

Steps:

Step 1. 2'-hydroxygenistein+dimethylallyl-PP->2,3-dehydrokievitone+diphosphate
2'-hydroxygenistein + DMAPP => 2,3-dehydrokievitone + PPi
Takes place in: cytosol
Catalyst: Homologues of polyprenyl synthetase (LOC_OS01G50760.1) [plastid stroma], dimethylallyltranstransferase activity (EC 2.5.1.1)
Where:
  DMAPP = prenyl diphosphate
  Homologues of polyprenyl synthetase (LOC_OS01G50760.1) = any of T459_08678, LOC107845583

Participating genes (2): LOC107845583, T459_08678